Gut microbiome atlas model msp_0887: Transport
Organism: unclassified Lachnospiraceae (metagenomic species pangenome msp_0887)
148 reactions.
The model file names no subsystems; reactions are grouped by the subsystem or pathway that their identifiers have in BiGG, VMH, KEGG or MetaCyc, so a group may be only a fragment of its pathway.

- Cl- [boundary] ⇌ Cl- [cytosol]. t_Cl, no gene assigned.
- Sulfate [boundary] ⇌ Sulfate [cytosol]. t_Sulfate, no gene assigned.
- Cu2+ [boundary] ⇌ Cu2+ [cytosol]. t_Cu2+, no gene assigned.
- Mg [boundary] ⇌ Mg [cytosol]. t_Mg, no gene assigned.
- Ca2+ [boundary] ⇌ Ca2+ [cytosol]. t_Ca2+, no gene assigned.
- NH3 [boundary] ⇌ NH3 [cytosol]. t_NH3, no gene assigned.
- H2O [boundary] ⇌ H2O [cytosol]. t_H2O, no gene assigned.
- Biomass [boundary] ⇌ Biomass [cytosol]. t_Biomass, no gene assigned.
- Butyrate [boundary] ⇌ Butyrate [cytosol]. t_Butyrate, no gene assigned.
- D-Lactate [boundary] ⇌ D-Lactate [cytosol]. t_D-Lactate, no gene assigned.
- Ethanol [boundary] ⇌ Ethanol [cytosol]. t_Ethanol, no gene assigned.
- Formate [boundary] ⇌ Formate [cytosol]. t_Formate, no gene assigned.
- H2 [boundary] ⇌ H2 [cytosol]. t_H2, no gene assigned.
- L-Lactate [boundary] ⇌ L-Lactate [cytosol]. t_L-Lactate, no gene assigned.
- Nitrite [boundary] ⇌ Nitrite [cytosol]. t_Nitrite, no gene assigned.
- Phosphate [boundary] ⇌ Phosphate [cytosol]. t_Phosphate, no gene assigned.
- Propionate [boundary] ⇌ Propionate [cytosol]. t_Propionate, no gene assigned.
- O2 [boundary] ⇌ O2 [cytosol]. t_O2, no gene assigned.
- D-Glucose [boundary] ⇌ D-Glucose [cytosol]. t_D-Glucose, no gene assigned.
- CO2 [boundary] ⇌ CO2 [cytosol]. t_CO2, no gene assigned.
- Acetate [boundary] ⇌ Acetate [cytosol]. t_Acetate, no gene assigned.
- Succinate [boundary] ⇌ Succinate [cytosol]. t_Succinate, no gene assigned.
- H2S [boundary] ⇌ H2S [cytosol]. t_H2S, no gene assigned.
- Fe2+ [boundary] ⇌ Fe2+ [cytosol]. t_Fe2, no gene assigned.
- fe3 [boundary] ⇌ fe3 [cytosol]. t_fe3, no gene assigned.
- Acetaldehyde [boundary] ⇌ Acetaldehyde [cytosol]. t_Acetaldehyde, no gene assigned.
- Adenosine [boundary] ⇌ Adenosine [cytosol]. t_Adenosine, no gene assigned.
- AMP [boundary] ⇌ AMP [cytosol]. t_AMP, no gene assigned.
- Amylotriose [boundary] ⇌ Amylotriose [cytosol]. t_Amylotriose, no gene assigned.
- BIOT [boundary] ⇌ BIOT [cytosol]. t_BIOT, no gene assigned.
- Choline [boundary] ⇌ Choline [cytosol]. t_Choline, no gene assigned.
- Cytidine [boundary] ⇌ Cytidine [cytosol]. t_Cytidine, no gene assigned.
- Cytosine [boundary] ⇌ Cytosine [cytosol]. t_Cytosine, no gene assigned.
- D-Alanine [boundary] ⇌ D-Alanine [cytosol]. t_DAlanine, no gene assigned.
- Deoxyadenosine [boundary] ⇌ Deoxyadenosine [cytosol]. t_Deoxyadenosine, no gene assigned.
- Deoxycytidine [boundary] ⇌ Deoxycytidine [cytosol]. t_Deoxycytidine, no gene assigned.
- Deoxyguanosine [boundary] ⇌ Deoxyguanosine [cytosol]. t_Deoxyguanosine, no gene assigned.
- Deoxyinosine [boundary] ⇌ Deoxyinosine [cytosol]. t_Deoxyinosine, no gene assigned.
- Deoxyuridine [boundary] ⇌ Deoxyuridine [cytosol]. t_Deoxyuridine, no gene assigned.
- D-Ribose [boundary] ⇌ D-Ribose [cytosol]. t_DRibose, no gene assigned.
- D-Serine [boundary] ⇌ D-Serine [cytosol]. t_DSerine, no gene assigned.
- Glycerol [boundary] ⇌ Glycerol [cytosol]. t_Glycerol, no gene assigned.
- GSH [boundary] ⇌ GSH [cytosol]. t_GSH, no gene assigned.
- Guanine [boundary] ⇌ Guanine [cytosol]. t_Guanine, no gene assigned.
- H2S2O3 [boundary] ⇌ H2S2O3 [cytosol]. t_H2S2O3, no gene assigned.
- Heme [boundary] ⇌ Heme [cytosol]. t_Heme, no gene assigned.
- Homocysteine [boundary] ⇌ Homocysteine [cytosol]. t_Homocysteine, no gene assigned.
- HYXN [boundary] ⇌ HYXN [cytosol]. t_HYXN, no gene assigned.
- Inosine [boundary] ⇌ Inosine [cytosol]. t_Inosine, no gene assigned.
- L-Alanine [boundary] ⇌ L-Alanine [cytosol]. t_LAlanine, no gene assigned.
- L-Arginine [boundary] ⇌ L-Arginine [cytosol]. t_LArginine, no gene assigned.
- L-Asparagine [boundary] ⇌ L-Asparagine [cytosol]. t_LAsparagine, no gene assigned.
- L-Aspartate [boundary] ⇌ L-Aspartate [cytosol]. t_LAspartate, no gene assigned.
- L-Cysteine [boundary] ⇌ L-Cysteine [cytosol]. t_LCysteine, no gene assigned.
- L-Glutamate [boundary] ⇌ L-Glutamate [cytosol]. t_LGlutamate, no gene assigned.
- L-Glutamine [boundary] ⇌ L-Glutamine [cytosol]. t_LGlutamine, no gene assigned.
- L-Histidine [boundary] ⇌ L-Histidine [cytosol]. t_LHistidine, no gene assigned.
- L-Inositol [boundary] ⇌ L-Inositol [cytosol]. t_LInositol, no gene assigned.
- L-Isoleucine [boundary] ⇌ L-Isoleucine [cytosol]. t_LIsoleucine, no gene assigned.
- L-Leucine [boundary] ⇌ L-Leucine [cytosol]. t_LLeucine, no gene assigned.
- L-Lysine [boundary] ⇌ L-Lysine [cytosol]. t_LLysine, no gene assigned.
- L-Methionine [boundary] ⇌ L-Methionine [cytosol]. t_LMethionine, no gene assigned.
- L-Phenylalanine [boundary] ⇌ L-Phenylalanine [cytosol]. t_LPhenylalanine, no gene assigned.
- L-Threonine [boundary] ⇌ L-Threonine [cytosol]. t_LThreonine, no gene assigned.
- L-Tryptophan [boundary] ⇌ L-Tryptophan [cytosol]. t_LTryptophan, no gene assigned.
- L-Tyrosine [boundary] ⇌ L-Tyrosine [cytosol]. t_LTyrosine, no gene assigned.
- L-Valine [boundary] ⇌ L-Valine [cytosol]. t_LValine, no gene assigned.
- Maltose [boundary] ⇌ Maltose [cytosol]. t_Maltose, no gene assigned.
- Niacin [boundary] ⇌ Niacin [cytosol]. t_Niacin, no gene assigned.
- Ornithine [boundary] ⇌ Ornithine [cytosol]. t_Ornithine, no gene assigned.
- PPi [boundary] ⇌ PPi [cytosol]. t_PPi, no gene assigned.
- XAN [boundary] ⇌ XAN [cytosol]. t_XAN, no gene assigned.
- 1,3-Propanediol [boundary] ⇌ 1,3-Propanediol [cytosol]. t_1,3Propanediol, no gene assigned.
- 5'-Deoxyadenosine [boundary] ⇌ 5'-Deoxyadenosine [cytosol]. t_5Deoxyadenosine, no gene assigned.
- Acetoacetate [boundary] ⇌ Acetoacetate [cytosol]. t_Acetoacetate, no gene assigned.
- Calomide [boundary] ⇌ Calomide [cytosol]. t_Calomide, no gene assigned.
- Cbl [boundary] ⇌ Cbl [cytosol]. t_Cbl, no gene assigned.
- Citrate [boundary] ⇌ Citrate [cytosol]. t_Citrate, no gene assigned.
- Cys-Gly [boundary] ⇌ Cys-Gly [cytosol]. t_CysGly, no gene assigned.
- Glycine [boundary] ⇌ Glycine [cytosol]. t_Glycine, no gene assigned.
- Glycolaldehyde [boundary] ⇌ Glycolaldehyde [cytosol]. t_Glycolaldehyde, no gene assigned.
- L-Proline [boundary] ⇌ L-Proline [cytosol]. t_LProline, no gene assigned.
- Maltohexaose [boundary] ⇌ Maltohexaose [cytosol]. t_Maltohexaose, no gene assigned.
- Methanol [boundary] ⇌ Methanol [cytosol]. t_Methanol, no gene assigned.
- N-Acetyl-D-glucosamine [boundary] ⇌ N-Acetyl-D-glucosamine [cytosol]. t_NAcetylDglucosamine, no gene assigned.
- PM [boundary] ⇌ PM [cytosol]. t_PM, no gene assigned.
- Putrescine [boundary] ⇌ Putrescine [cytosol]. t_Putrescine, no gene assigned.
- Pyridoxal [boundary] ⇌ Pyridoxal [cytosol]. t_Pyridoxal, no gene assigned.
- Riboflavin [boundary] ⇌ Riboflavin [cytosol]. t_Riboflavin, no gene assigned.
- Spermidine [boundary] ⇌ Spermidine [cytosol]. t_Spermidine, no gene assigned.
- Sucrose [boundary] ⇌ Sucrose [cytosol]. t_Sucrose, no gene assigned.
- Taurine [boundary] ⇌ Taurine [cytosol]. t_Taurine, no gene assigned.
- Thiamin [boundary] ⇌ Thiamin [cytosol]. t_Thiamin, no gene assigned.
- Thymidine [boundary] ⇌ Thymidine [cytosol]. t_Thymidine, no gene assigned.
- Thyminose [boundary] ⇌ Thyminose [cytosol]. t_Thyminose, no gene assigned.
- Uracil [boundary] ⇌ Uracil [cytosol]. t_Uracil, no gene assigned.
- Uridine [boundary] ⇌ Uridine [cytosol]. t_Uridine, no gene assigned.
- Mn2+ [boundary] ⇌ Mn2+ [cytosol]. t_Mn2+, no gene assigned.
- Formaldehyde [boundary] ⇌ Formaldehyde [cytosol]. t_Formaldehyde, no gene assigned.
- Fumarate [boundary] ⇌ Fumarate [cytosol]. t_Fumarate, no gene assigned.
- Oxidized glutathione [boundary] ⇌ Oxidized glutathione [cytosol]. t_Oxidized glutathione, no gene assigned.
- Adenine [boundary] ⇌ Adenine [cytosol]. t_Adenine, no gene assigned.
- Nicotinamide [boundary] ⇌ Nicotinamide [cytosol]. t_Nicotinamide, no gene assigned.
- 4-Hydroxybenzoate [boundary] ⇌ 4-Hydroxybenzoate [cytosol]. t_4-Hydroxybenzoate, no gene assigned.
- Co2+ [boundary] ⇌ Co2+ [cytosol]. t_Co2+, no gene assigned.
- D-Glutamate [boundary] ⇌ D-Glutamate [cytosol]. t_D-Glutamate, no gene assigned.
- Nitrate [boundary] ⇌ Nitrate [cytosol]. t_Nitrate, no gene assigned.
- Chorismate [boundary] ⇌ Chorismate [cytosol]. t_Chorismate, no gene assigned.
- Folate [boundary] ⇌ Folate [cytosol]. t_Folate, no gene assigned.
- N-Acetyl-D-mannosamine [boundary] ⇌ N-Acetyl-D-mannosamine [cytosol]. t_N-Acetyl-D-mannosamine, no gene assigned.
- Siroheme [boundary] ⇌ Siroheme [cytosol]. t_Siroheme, no gene assigned.
- Menaquinone 7 [boundary] ⇌ Menaquinone 7 [cytosol]. t_Menaquinone 7, no gene assigned.
- NADH [cytosol] + 5 H+ [cytosol] + Menaquinone 7 [cytosol] → NAD [cytosol] + mql7 [cytosol] + 4 H+ [extracellularC]. NADH dehydrogenase (menaquinone-7 & 4 protons) (EC 1.6.5.3), no gene assigned.
- NADH [cytosol] + 3 H+ [cytosol] + Menaquinone 7 [cytosol] → NAD [cytosol] + mql7 [cytosol] + 2 H+ [extracellularC]. NADH dehydrogenase (Menaquinone 7 & 2 protons), no gene assigned.
- 2-Demethylmenaquinone 8 [boundary] ⇌ 2-Demethylmenaquinone 8 [cytosol]. t_2-Demethylmenaquinone 8, no gene assigned.
- NADH [cytosol] + 2-Demethylmenaquinone 8 [cytosol] + H+ [extracellularC] → NAD [cytosol] + 2-Demethylmenaquinol 8 [cytosol]. NADH dehydrogenase (demethylmenaquinone-8 & 3 protons) (periplasm) (EC 1.6.5.3), no gene assigned.
- NADH [cytosol] + 3.8 H+ [cytosol] + 2-Demethylmenaquinone 8 [cytosol] → NAD [cytosol] + 2-Demethylmenaquinol 8 [cytosol] + 2.8 H+ [extracellularC]. NADH dehydrogenase (demethylmenaquinone-8 & 2.8 protons) (EC 1.6.5.3), no gene assigned.
- Menaquinone 8 [boundary] ⇌ Menaquinone 8 [cytosol]. t_Menaquinone 8, no gene assigned.
- NADH [cytosol] + 4 H+ [cytosol] + Menaquinone 8 [cytosol] → NAD [cytosol] + Menaquinol 8 [cytosol] + 3 H+ [extracellularC]. NADH dehydrogenase (menaquinone-8 & 3 protons) (periplasm) (EC 1.6.5.3), no gene assigned.
- NADH [cytosol] + 3 H+ [cytosol] + Menaquinone 8 [cytosol] → NAD [cytosol] + Menaquinol 8 [cytosol] + 2 H+ [extracellularC]. NADH dehydrogenase (menaquinone-8 & 2 protons) (EC 1.6.5.3), no gene assigned.
- Ubiquinone-8 [boundary] ⇌ Ubiquinone-8 [cytosol]. t_Ubiquinone-8, no gene assigned.
- 2-Oxobutyrate [boundary] ⇌ 2-Oxobutyrate [cytosol]. t_2-Oxobutyrate, no gene assigned.
- 3MOP [boundary] ⇌ 3MOP [cytosol]. t_3MOP, no gene assigned.
- Neu5Ac [boundary] ⇌ Neu5Ac [cytosol]. t_Neu5Ac, no gene assigned.
- Glycerol-3-phosphate [boundary] ⇌ Glycerol-3-phosphate [cytosol]. t_Glycerol-3-phosphate, no gene assigned.
- H+ [boundary] ⇌ H+ [cytosol]. t_H+, no gene assigned.
- indol [boundary] ⇌ indol [cytosol]. t_indol, no gene assigned.
- Nicotinamide ribonucleotide [boundary] ⇌ Nicotinamide ribonucleotide [cytosol]. t_Nicotinamide ribonucleotide, no gene assigned.
- PAN [boundary] ⇌ PAN [cytosol]. t_PAN, no gene assigned.
- Pyridoxal phosphate [boundary] ⇌ Pyridoxal phosphate [cytosol]. t_Pyridoxal phosphate, no gene assigned.
- Zn2+ [boundary] ⇌ Zn2+ [cytosol]. t_Zn2+, no gene assigned.
- 1,2-Diacyl-sn-glycerol dioctadecanoyl [boundary] ⇌ 1,2-Diacyl-sn-glycerol dioctadecanoyl [cytosol]. t_1,2-Diacyl-sn-glycerol dioctadecanoyl, no gene assigned.
- meso-2,6-Diaminopimelate [boundary] ⇌ meso-2,6-Diaminopimelate [cytosol]. t_meso-2,6-Diaminopimelate, no gene assigned.
- L-Serine [boundary] ⇌ L-Serine [cytosol]. t_L-Serine, no gene assigned.
- D-Fructose [boundary] ⇌ D-Fructose [cytosol]. t_D-Fructose, no gene assigned.
- Oxalate [boundary] ⇌ Oxalate [cytosol]. t_Oxalate, no gene assigned.
- beta D-Galactose [boundary] ⇌ beta D-Galactose [cytosol]. t_beta D-Galactose, no gene assigned.
- Starch [boundary] ⇌ Starch [cytosol]. t_Starch, no gene assigned.
- Amylose [boundary] ⇌ Amylose [cytosol]. t_Amylose, no gene assigned.
- Isovaleric acid [boundary] ⇌ Isovaleric acid [cytosol]. t_Isovaleric_acid, no gene assigned.
- H2O2 [boundary] ⇌ H2O2 [cytosol]. t_H2O2, no gene assigned.
- NO [boundary] ⇌ NO [cytosol]. t_Nitric_oxide, no gene assigned.
- NADH [cytosol] + 4 H+ [cytosol] + Ubiquinone-8 [cytosol] → NAD [cytosol] + Ubiquinol-8 [cytosol] + 3 H+ [extracellularC]. NADH dehydrogenase (ubiquinone-8 & 3 protons) (periplasm) (EC 1.6.5.3), no gene assigned.
- QH2 [cytosol] → Q [cytosol] + 2 H+ [extracellularC]. NADH:ubiquinone oxidoreductase (EC 1.6.5.3, 1.6.99.3), no gene assigned.
- NADH [cytosol] + 5 H+ [cytosol] + Ubiquinone-8 [cytosol] → NAD [cytosol] + Ubiquinol-8 [cytosol] + 4 H+ [extracellularC]. NADH dehydrogenase (ubiquinone-8 & 4 protons) (EC 1.6.5.3), no gene assigned.
- NADH [cytosol] + 5 H+ [cytosol] + methylmenaquinone 7 [cytosol] → NAD [cytosol] + methymenaquinol 7 [cytosol] + 4 H+ [extracellularC]. NADH dehydrogenase (methylmenaquinone-7 & 4 protons) (EC 1.6.5.3), no gene assigned.
- NADH [cytosol] + 4.5 H+ [cytosol] + Ubiquinone-8 [cytosol] → NAD [cytosol] + Ubiquinol-8 [cytosol] + 3.5 H+ [extracellularC]. NADH dehydrogenase (ubiquinone-8 & 3.5 protons) (EC 1.6.5.3), no gene assigned.
- Sulfite [boundary] ⇌ Sulfite [cytosol]. t_Sulfite, no gene assigned.